EMBL GEMs Acholeplasma granularum ATCC 19168: Methionine Metabolism
Organism: Acholeplasma granularum ATCC 19168
8 reactions and 4 genes.
The model file names no subsystems; reactions are grouped by the subsystem or pathway that their identifiers have in BiGG, VMH, KEGG or MetaCyc, so a group may be only a fragment of its pathway.

reaction | equation | compartment | EC | gene rule | PMID
Adenosylhomocysteinase | S-Adenosyl-L-homocysteine + H2O <=> Adenosine + L-Homocysteine | cytosol | 3.3.1.1 | - | -
Methionine synthase | 5-Methyltetrahydrofolate + L-Homocysteine => H+ + L-Methionine + 5,6,7,8-Tetrahydrofolate | cytosol | 2.1.1.13 | - | -
Methionine adenosyltransferase | ATP + H2O + L-Methionine => S-Adenosyl-L-methionine + Phosphate + Diphosphate | cytosol | 2.5.1.6 | WP_025724449.1 | -
Cytosine 5 methyltransferase | S-Adenosyl-L-methionine + Cytosine <=> S-Adenosyl-L-homocysteine + H+ + 5-Methylcytosine | cytosol | 2.1.1.37 | - | -
Methionine oxidation (spontaneous) | Hydrogen peroxide + L-Methionine => H2O + L-Methionine Sulfoxide | cytosol | - | none (spontaneous) | -
L-methionine-S-oxide reductase | L-Methionine Sulfoxide + Reduced thioredoxin => H2O + L-Methionine + Oxidized thioredoxin | cytosol | 1.8.4.14 | WP_025724684.1 or WP_025724821.1 or (WP_025724684.1 and WP_025725603.1) | -
Methionine oxidation 2 (spontaneous) | Hydrogen peroxide + L-Methionine => H2O + L-methionine-R-sulfoxide | cytosol | - | none (spontaneous) | -
L-methionine-R-sulfoxide reductase | L-methionine-R-sulfoxide + Reduced thioredoxin => H2O + L-Methionine + Oxidized thioredoxin | cytosol | 1.8.4.14 | WP_025724821.1 | -

Genes: WP_025724449.1, WP_025724684.1, WP_025724821.1, WP_025725603.1